O-Antigen nucleotide sugar biosynthesis - Halothiobacillus neapolitanus
KEGG pathway hna00541
Organism: Halothiobacillus neapolitanus (Prokaryotes > Bacteria > other Gammaproteobacteria > Halothiobacillus)
Derived from the reference map by orthology, which does not show that the pathway is active here.
Class: Metabolism > Glycan biosynthesis and metabolism

dTDP-L-Rha biosynthesis, Glc-1P => dTDP-L-Rha (module M00793, complete in this genome):
Step 1: D-Glucose 1-phosphate => dTDP-glucose. dTTP + D-Glucose 1-phosphate <=> Diphosphate + dTDP-glucose (R02328, EC 2.7.7.24). Catalysed by glucose-1-phosphate thymidylyltransferase: Hneap_1491.
Step 2: dTDP-glucose => dTDP-4-oxo-6-deoxy-D-glucose. dTDP-glucose <=> dTDP-4-oxo-6-deoxy-D-glucose + H2O (R06513, EC 4.2.1.46). Catalysed by dTDP-glucose 4,6-dehydratase: Hneap_1489.
Step 3: dTDP-4-oxo-6-deoxy-D-glucose <=> dTDP-4-dehydro-beta-L-rhamnose (R06514, EC 5.1.3.13). Catalysed by dTDP-4-dehydrorhamnose 3,5-epimerase: Hneap_1487.
Step 4: dTDP-4-dehydro-beta-L-rhamnose => dTDP-L-rhamnose. dTDP-L-rhamnose + NADP+ <=> dTDP-4-dehydro-beta-L-rhamnose + NADPH + H+ (R02777, EC 1.1.1.133). Catalysed by dTDP-4-dehydrorhamnose reductase: Hneap_1488.

GDP-D-Rha4N biosynthesis, Fru-6P => GDP-D-Rha4N (module M01006, complete in this genome):
Step 1: D-Fructose 6-phosphate => D-Mannose 6-phosphate. D-Mannose 6-phosphate <=> D-Fructose 6-phosphate (R00772, EC 5.3.1.8). Catalysed by mannose-1-phosphate guanylyltransferase / mannose-6-phosphate isomerase: Hneap_0488.
Step 2: D-Mannose 6-phosphate <=> D-Mannose 1-phosphate (R01818, EC 5.4.2.8). Catalysed by phosphomannomutase / phosphoglucomutase: Hneap_0489.
Step 3: D-Mannose 1-phosphate <=> GDP-mannose. GTP + D-Mannose 1-phosphate <=> Diphosphate + GDP-mannose (R00885, EC 2.7.7.13). Catalysed by mannose-1-phosphate guanylyltransferase / mannose-6-phosphate isomerase: Hneap_0488.
Step 4: GDP-mannose => GDP-4-dehydro-6-deoxy-D-mannose. GDP-mannose <=> GDP-4-dehydro-6-deoxy-D-mannose + H2O (R00888, EC 4.2.1.47). Catalysed by GDPmannose 4,6-dehydratase: Hneap_0492.
Step 5: GDP-4-dehydro-6-deoxy-D-mannose => GDP-4-amino-4,6-dideoxy-alpha-D-mannose. GDP-4-amino-4,6-dideoxy-alpha-D-mannose + 2-Oxoglutarate <=> GDP-4-dehydro-6-deoxy-D-mannose + L-Glutamate (R10460, EC 2.6.1.102). Catalysed by perosamine synthetase: Hneap_0629.

GDP-6-deoxy-Tal biosynthesis, GDP-Man => GDP-6-deoxy-Tal (module M01019, complete in this genome):
Step 1: GDP-mannose => GDP-4-dehydro-6-deoxy-D-mannose. Reaction R00888 (Hneap_0492), as in step 4 of module M01006.
Step 2: GDP-4-dehydro-6-deoxy-D-mannose => GDP-6-deoxy-D-talose. GDP-6-deoxy-D-talose + NAD+ <=> GDP-4-dehydro-6-deoxy-D-mannose + NADH + H+ (R03396, EC 1.1.1.135). Catalysed by GDP-6-deoxy-D-talose 4-dehydrogenase: Hneap_0493. Alternatively: GDP-6-deoxy-D-talose + NADP+ <=> GDP-4-dehydro-6-deoxy-D-mannose + NADPH + H+ (R03398, EC 1.1.1.135). Catalysed by GDP-6-deoxy-D-talose 4-dehydrogenase: Hneap_0493.

UDP-GalNAcA biosynthesis, UDP-GlcNAc => UDP-GalNAcA (module M01036, partly present):
Step 1: UDP-N-acetyl-alpha-D-glucosamine => UDP-N-acetyl-2-amino-2-deoxy-D-glucuronate. UDP-N-acetyl-alpha-D-glucosamine + 2 NAD+ + H2O <=> UDP-N-acetyl-2-amino-2-deoxy-D-glucuronate + 2 NADH + 2 H+ (R00421, EC 1.1.1.136). Catalysed by UDP-N-acetyl-D-glucosamine/UDP-N-acetyl-D-galactosamine dehydrogenase: Hneap_0232.
Step 2: UDP-N-acetyl-2-amino-2-deoxy-D-glucuronate <=> UDP-N-acetyl-D-galactosaminuronic acid. Reaction R08706. No gene is listed for this step.
Step 3: From the substrate of step 1: UDP-N-acetyl-alpha-D-glucosamine => UDP-N-acetyl-D-galactosamine. Reaction R00418. No gene is listed for this step.
Step 4: UDP-N-acetyl-D-galactosamine => UDP-N-acetyl-D-galactosaminuronic acid. UDP-N-acetyl-D-galactosamine + 2 NAD+ + H2O <=> UDP-N-acetyl-D-galactosaminuronic acid + 2 NADH + 2 H+ (R06894, EC 1.1.1.-). Catalysed by UDP-N-acetyl-D-glucosamine/UDP-N-acetyl-D-galactosamine dehydrogenase: Hneap_0232.

Further reactions:
* UDP-glucose => UDP-glucuronate. UDP-glucose + H2O + 2 NAD+ <=> UDP-glucuronate + 2 NADH + 2 H+ (R00286, EC 1.1.1.22). Catalysed by UDPglucose 6-dehydrogenase: Hneap_1236.
* UDP-N-acetyl-alpha-D-glucosamine <=> UDP-N-acetyl-D-mannosamine (R00420, EC 5.1.3.14). Catalysed by UDP-N-acetylglucosamine 2-epimerase (non-hydrolysing): Hneap_0630.
* D-Glucose 1-phosphate <=> UDP-glucose. UTP + D-Glucose 1-phosphate <=> Diphosphate + UDP-glucose (R00289, EC 2.7.7.9). Catalysed by UTP--glucose-1-phosphate uridylyltransferase: Hneap_0735.
* N-Acetyl-alpha-D-glucosamine 1-phosphate => UDP-N-acetyl-alpha-D-glucosamine. UTP + N-Acetyl-alpha-D-glucosamine 1-phosphate <=> Diphosphate + UDP-N-acetyl-alpha-D-glucosamine (R00416, EC 2.7.7.23). Catalysed by bifunctional UDP-N-acetylglucosamine pyrophosphorylase / glucosamine-1-phosphate N-acetyltransferase: Hneap_2323.

Other genes on the map:
* Hneap_1089: UDP-glucose 4-epimerase [K01784; EC 5.1.3.2]
* Hneap_1011: NAD-dependent epimerase/dehydratase [K08679; EC 5.1.3.6]

Modules complete in this genome:
* CMP-KDO biosynthesis, ribulose-5P => CMP-KDO (M00063)
* dTDP-L-Rha biosynthesis, Glc-1P => dTDP-L-Rha (M00793)
* GDP-D-Rha4N biosynthesis, Fru-6P => GDP-D-Rha4N (M01006)
* GDP-6-deoxy-Tal biosynthesis, GDP-Man => GDP-6-deoxy-Tal (M01019)
